Tricarboxylic acid cycle in Bifidobacterium psychraerophilum

Class: Carbohydrate metabolism. Proteins placed by automatic annotation (unreviewed entries).

Sub-pathway: isocitrate from oxaloacetate
Step 1 of 2: citrate synthase (unknown stereospecificity) (EC 2.3.3.16); citrate (Si)-synthase (EC 2.3.3.1). Genes: BPSY_1182 (A0A087CGD1)
  oxaloacetate + acetyl-CoA + H2O = citrate + CoA + H(+) [RHEA:16845]
Step 2 of 2: aconitate hydratase (EC 4.2.1.3); 2-methylisocitrate dehydratase (EC 4.2.1.99). Genes: BPSY_1858 (A0A087CDU9)
  citrate = D-threo-isocitrate [RHEA:10336]
  (2S,3R)-3-hydroxybutane-1,2,3-tricarboxylate = 2-methyl-cis-aconitate + H2O [RHEA:17941]

Sub-pathway: succinate from succinyl-CoA (ligase route)
Step 1 of 1: succinate--CoA ligase (ADP-forming) (EC 6.2.1.5); succinate--CoA ligase (GDP-forming) (EC 6.2.1.4). Genes: sucD (BPSY_1563, A0A087CD07), sucC (BPSY_1564, A0A087CD08)
  succinate + ATP + CoA = succinyl-CoA + ADP + phosphate [RHEA:17661]
  GTP + succinate + CoA = succinyl-CoA + GDP + phosphate [RHEA:22120]
